Pathway: Aminoacyl-tRNA biosynthesis - Eucalyptus grandis (rose gum)
KEGG pathway egr00970
Organism: Eucalyptus grandis (rose gum) (Eukaryotes > Plants > Eudicots > Myrtle family)
Projected from a reference pathway through KEGG orthologs, so not all of it need apply to this organism.
Class: Genetic Information Processing > Translation

Reactions:
L-Tyrosine => L-Tyrosyl-tRNA(Tyr). ATP + L-Tyrosine + tRNA(Tyr) <=> AMP + Diphosphate + L-Tyrosyl-tRNA(Tyr) (R02918, EC 6.1.1.1). Catalysed by tyrosyl-tRNA synthetase: 104433953, 104419074, 104424861.
L-Alanine => L-Alanyl-tRNA. ATP + L-Alanine + tRNA(Ala) <=> AMP + Diphosphate + L-Alanyl-tRNA (R03038, EC 6.1.1.7). Catalysed by alanyl-tRNA synthetase: 104421590, 104419008.
L-Arginine => L-Arginyl-tRNA(Arg). ATP + L-Arginine + tRNA(Arg) <=> AMP + Diphosphate + L-Arginyl-tRNA(Arg) (R03646, EC 6.1.1.19). Catalysed by arginyl-tRNA synthetase: 104438211.
L-Asparagine => L-Asparaginyl-tRNA(Asn). ATP + L-Asparagine + tRNA(Asn) <=> AMP + Diphosphate + L-Asparaginyl-tRNA(Asn) (R03648, EC 6.1.1.22). Catalysed by asparaginyl-tRNA synthetase: 104436522, 104456493, 104441916.
L-Asparaginyl-tRNA(Asn) => L-Aspartyl-tRNA(Asn). L-Asparaginyl-tRNA(Asn) + L-Glutamate + Orthophosphate + ADP <=> L-Aspartyl-tRNA(Asn) + L-Glutamine + ATP + H2O (R04212, EC 6.3.5.6). Catalysed by aspartyl-tRNA(Asn)/glutamyl-tRNA(Gln) amidotransferase subunit A: 104427312; aspartyl-tRNA(Asn)/glutamyl-tRNA(Gln) amidotransferase subunit B: 104453048, 104414383; aspartyl-tRNA(Asn)/glutamyl-tRNA(Gln) amidotransferase subunit C: 104436276.
L-Cysteine => L-Cysteinyl-tRNA(Cys). ATP + L-Cysteine + tRNA(Cys) <=> AMP + Diphosphate + L-Cysteinyl-tRNA(Cys) (R03650, EC 6.1.1.16). Catalysed by cysteinyl-tRNA synthetase: 104433268, 104441430, 104430835.
L-Glutamine => Glutaminyl-tRNA. ATP + L-Glutamine + tRNA(Gln) <=> AMP + Diphosphate + Glutaminyl-tRNA (R03652, EC 6.1.1.18). Catalysed by glutaminyl-tRNA synthetase: 104433269.
Glutaminyl-tRNA => L-Glutamyl-tRNA(Gln). Glutaminyl-tRNA + L-Glutamate + Orthophosphate + ADP <=> L-Glutamyl-tRNA(Gln) + L-Glutamine + ATP + H2O (R03905, EC 6.3.5.7). Catalysed by aspartyl-tRNA(Asn)/glutamyl-tRNA(Gln) amidotransferase subunit A: 104427312; aspartyl-tRNA(Asn)/glutamyl-tRNA(Gln) amidotransferase subunit B: 104453048, 104414383; aspartyl-tRNA(Asn)/glutamyl-tRNA(Gln) amidotransferase subunit C: 104436276.
Glycine => Glycyl-tRNA(Gly). ATP + Glycine + tRNA(Gly) <=> AMP + Diphosphate + Glycyl-tRNA(Gly) (R03654, EC 6.1.1.14). Catalysed by glycyl-tRNA synthetase: 104453561, 104455646; glycyl-tRNA synthetase: 104415787.
L-Histidine => L-Histidyl-tRNA(His). ATP + L-Histidine + tRNA(His) <=> AMP + Diphosphate + L-Histidyl-tRNA(His) (R03655, EC 6.1.1.21). Catalysed by histidyl-tRNA synthetase: 104443321, 104449799, 104426340.
L-Isoleucine => L-Isoleucyl-tRNA(Ile). ATP + L-Isoleucine + tRNA(Ile) <=> AMP + Diphosphate + L-Isoleucyl-tRNA(Ile) (R03656, EC 6.1.1.5). Catalysed by isoleucyl-tRNA synthetase: 104456261, 104415139.
L-Leucine => L-Leucyl-tRNA. ATP + L-Leucine + tRNA(Leu) <=> AMP + Diphosphate + L-Leucyl-tRNA (R03657, EC 6.1.1.4). Catalysed by leucyl-tRNA synthetase: 104445683, 104457015.
L-Lysine => L-Lysyl-tRNA. ATP + L-Lysine + tRNA(Lys) <=> AMP + Diphosphate + L-Lysyl-tRNA (R03658, EC 6.1.1.6). Catalysed by lysyl-tRNA synthetase, class II: 104435945, 104422280.
L-Methionine => L-Methionyl-tRNA. ATP + L-Methionine + tRNA(Met) <=> AMP + Diphosphate + L-Methionyl-tRNA (R03659, EC 6.1.1.10). Catalysed by methionyl-tRNA synthetase: 104456019, 104420917.
L-Methionyl-tRNA + 10-Formyltetrahydrofolate <=> Tetrahydrofolate + N-Formylmethionyl-tRNA (R03940, EC 2.1.2.9). Catalysed by methionyl-tRNA formyltransferase: 104449586.
L-Phenylalanine => L-Phenylalanyl-tRNA(Phe). ATP + L-Phenylalanine + tRNA(Phe) <=> AMP + Diphosphate + L-Phenylalanyl-tRNA(Phe) (R03660, EC 6.1.1.20). Catalysed by phenylalanyl-tRNA synthetase alpha chain: 104437429, 104440747; phenylalanyl-tRNA synthetase beta chain: 104432343, 104444916.
L-Proline => L-Prolyl-tRNA(Pro). ATP + L-Proline + tRNA(Pro) <=> AMP + Diphosphate + L-Prolyl-tRNA(Pro) (R03661, EC 6.1.1.15). Catalysed by prolyl-tRNA synthetase: 104448437, 104421463, 104424617.
L-Serine => L-Seryl-tRNA(Ser). ATP + L-Serine + tRNA(Ser) <=> AMP + Diphosphate + L-Seryl-tRNA(Ser) (R03662, EC 6.1.1.11). Catalysed by seryl-tRNA synthetase: 104447986, 104415549.
L-Threonine => L-Threonyl-tRNA(Thr). ATP + L-Threonine + tRNA(Thr) <=> AMP + Diphosphate + L-Threonyl-tRNA(Thr) (R03663, EC 6.1.1.3). Catalysed by threonyl-tRNA synthetase: 104434863, 104434853, 104433554, 120286506.
L-Tryptophan => L-Tryptophanyl-tRNA(Trp). ATP + L-Tryptophan + tRNA(Trp) <=> AMP + Diphosphate + L-Tryptophanyl-tRNA(Trp) (R03664, EC 6.1.1.2). Catalysed by tryptophanyl-tRNA synthetase: 104428686, 104437803.
L-Valine => L-Valyl-tRNA(Val). ATP + L-Valine + tRNA(Val) <=> AMP + Diphosphate + L-Valyl-tRNA(Val) (R03665, EC 6.1.1.9). Catalysed by valyl-tRNA synthetase: 104449711, 104451001.
L-Aspartate => L-Aspartyl-tRNA(Asp). tRNA(Asp) + L-Aspartate + ATP <=> L-Aspartyl-tRNA(Asp) + Diphosphate + AMP (R05577, EC 6.1.1.12). Catalysed by aspartyl-tRNA synthetase: 104419807; aspartyl-tRNA synthetase: 104438360, 104425631, 120286009.
L-Glutamate => L-Glutamyl-tRNA(Glu). tRNA(Glu) + L-Glutamate + ATP <=> L-Glutamyl-tRNA(Glu) + Diphosphate + AMP (R05578, EC 6.1.1.17). Catalysed by glutamyl-tRNA synthetase: 104415925, 104456909, 120295728.
L-Serine => L-Seryl-tRNA(Sec). ATP + L-Serine + tRNA(Sec) <=> AMP + Diphosphate + L-Seryl-tRNA(Sec) (R08218, EC 6.1.1.11). Catalysed by seryl-tRNA synthetase: 104447986, 104415549.

Other genes on the map:
trnA-UGC (9829710): tRNA-Ala [K14218]
trnA-UGC (9829728): tRNA-Ala [K14218]
trnR-UCU (9829626): tRNA-Arg [K14219]
trnR-ACG (9829727): tRNA-Arg [K14219]
trnR-ACG (9829618): tRNA-Arg [K14219]
trnN-GUU (9829712): tRNA-Asn [K14220]
trnN-GUU (9829726): tRNA-Asn [K14220]
tRNA-Asn (38466597): tRNA-Asn [K14220]
trnD-GUC (9829638): tRNA-Asp [K14221]
tRNA-Asp (38466576): tRNA-Asp [K14221]
trnC-GCA (9829635): tRNA-Cys [K14222]
tRNA-Cys (38466603): tRNA-Cys [K14222]
trnQ-UUG (9829621): tRNA-Gln [K14223]
trnE-UUC (9829640): tRNA-Glu [K14224]
tRNA-Glu (38466574): tRNA-Glu [K14224]
trnG-UCC (9829646): tRNA-Gly [K14225]
tRNA-Gly (38466613): tRNA-Gly [K14225]
trnH-GUG (9829738): tRNA-His [K14226]
tRNA-His (38466598): tRNA-His [K14226]
trnI-GAU (9829615): tRNA-Ile [K14227]
trnI-GAU (9829729): tRNA-Ile [K14227]
trnL-UAG (9829716): tRNA-Leu [K14228]
trnL-CAA (9829704): tRNA-Leu [K14228]
trnL-CAA (9829733): tRNA-Leu [K14228]
trnL-UAA (9829655): tRNA-Leu [K14228]
trnK-UUU (9829620): tRNA-Lys [K14229]
tRNA-Lys (38466562): tRNA-Lys [K14229]
trnfM-CAU (9829647): tRNA-fMet [K14230]
trnI-CAU (9829701): tRNA-Ile [K14230]
trnM-CAU (9829661): tRNA-Met [K14230]
trnI-CAU (9829736): tRNA-Ile [K14230]
tRNA-Met (38466558): tRNA-Met [K14230]
tRNA-fMet (38466563): tRNA-Met [K14230]
tRNA-fMet (38466586): tRNA-Met [K14230]
tRNA-Met (38466591): tRNA-Met [K14230]
trnF-GAA (9829656): tRNA-Phe [K14231]
tRNA-Phe (38466583): tRNA-Phe [K14231]
trnP-UGG (9829677): tRNA-Pro [K14232]
tRNA-Pro (38466584): tRNA-Pro [K14232]
trnS-GCU (9829625): tRNA-Ser [K14233]
trnS-UGA (9829644): tRNA-Ser [K14233]
trnS-GGA (9829652): tRNA-Ser [K14233]
tRNA-Ser (38466582): tRNA-Ser [K14233]
trnT-GGU (9829641): tRNA-Thr [K14234]
trnT-UGU (9829654): tRNA-Thr [K14234]
trnW-CCA (9829676): tRNA-Trp [K14235]
tRNA-Trp (38466580): tRNA-Trp [K14235]
trnY-GUA (9829639): tRNA-Tyr [K14236]
tRNA-Tyr (38466575): tRNA-Tyr [K14236]
tRNA-Tyr (38466601): tRNA-Tyr [K14236]
trnV-GAC (9829707): tRNA-Val [K14237]
trnV-UAC (9829660): tRNA-Val [K14237]
trnV-GAC (9829730): tRNA-Val [K14237]

Compounds on the reference map, across all species:
L-Glutamate; Glycine; L-Alanine; L-Lysine; L-Aspartate; L-Arginine; L-Glutamine; L-Serine; L-Methionine; L-Tryptophan; L-Phenylalanine; L-Tyrosine; L-Cysteine; Tetrahydrofolate; L-Leucine; L-Histidine; L-Proline; L-Asparagine; L-Valine; L-Threonine; 10-Formyltetrahydrofolate; L-Isoleucine; L-Alanyl-tRNA; O-Phospho-L-serine; L-Lysyl-tRNA; L-Leucyl-tRNA; L-Arginyl-tRNA(Arg); Glutaminyl-tRNA; Glycyl-tRNA(Gly); L-Methionyl-tRNA; L-Seryl-tRNA(Ser); L-Valyl-tRNA(Val); L-Prolyl-tRNA(Pro); L-Tyrosyl-tRNA(Tyr); L-Aspartyl-tRNA(Asp); L-Glutamyl-tRNA(Glu); L-Histidyl-tRNA(His); L-Threonyl-tRNA(Thr); L-Cysteinyl-tRNA(Cys); L-Isoleucyl-tRNA(Ile); N-Formylmethionyl-tRNA; L-Asparaginyl-tRNA(Asn); L-Phenylalanyl-tRNA(Phe); L-Tryptophanyl-tRNA(Trp); L-Glutamyl-tRNA(Gln); L-Aspartyl-tRNA(Asn); L-Seryl-tRNA(Sec); L-Selenocysteinyl-tRNA(Sec); L-Pyrrolysine; O-Phosphoseryl-tRNA(Sec); O-Phosphoseryl-tRNA(Cys); L-Pyrrolysyl-tRNA(Pyl)

Related pathways:
Alanine, aspartate and glutamate metabolism; Glycine, serine and threonine metabolism; Cysteine and methionine metabolism; Valine, leucine and isoleucine biosynthesis; Lysine biosynthesis; Arginine and proline metabolism; Histidine metabolism; Tryptophan metabolism; Phenylalanine, tyrosine and tryptophan biosynthesis
